Organism: Tenacibaculum lutimaris. Proteins placed by automatic annotation (unreviewed entries).

Sub-pathway: D-glyceraldehyde 3-phosphate and beta-D-fructose 6-phosphate from D-ribose 5-phosphate and D-xylulose 5-phosphate (non-oxidative stage)
Step 2 of 3: transaldolase (EC 2.2.1.2). Genes: tal (C8N26_2362, A0A420DYV4)
  D-sedoheptulose 7-phosphate + D-glyceraldehyde 3-phosphate = D-erythrose 4-phosphate + beta-D-fructose 6-phosphate [RHEA:17053]

Pathway: pentose phosphate pathway (carbohydrate degradation) in Tenacibaculum lutimaris.
